anthocyanidin modification (Arabidopsis)

Organism: Citrullus lanatus subsp. vulgaris cv. Charleston Gray
Source: WatermelonCyc enzyme list, placed on PMN pathways by enzyme name (computationally predicted pathway/genome database)

Identifier: PWY-7450
Synonyms: Arabidopsis anthocyanin A11 biosynthesis
Pathway class: Anthocyanin Biosynthesis
Linked pathways: cyanidin -> anthocyanin biosynthesis
Evidence in the reference record: experimental
References: PMID 20035037, 11830144, 15807784, 21899608, 17425720, 17292360, 17600138, 23298714

Summary (from the reference record of this pathway):
The phenylpropanoid biosynthesis (see phenylpropanoid biosynthesis, initial reactions, phenylpropanoid biosynthesis) generates a multitude of compounds involved in structural integrity, plant defense and interactions with the biotic and abiotic environment [PMID 20035037]. It is also the gateway to a number of phenylpropanoid derivatives, for instance flavonoids which fulfill important roles in the reproduction and survival of plants. The model plant Arabidopsis thaliana represents the most thoroughly researched plant in terms of elucidating the biosynthetic routes, enzymes, encoding genes and regulatory aspects of the diverse compound classes originating from the basic phenylpropanoids. Descendants of this compounds, e.g. simple anthocyanins are often further modified by sequential hydroxylation, methylation, glucosylation and acylation which often results in complex anthocyanin structures such as the main anthocyanin found in Arabidopsis, i.e. -O-(2 [PMID 11830144]. Such modifications are discussed as metabolic events which may alter light-absorption properties, stabilize pigments, effect water solubility, lower enzymatic degradation and enhance their bioavailability in diet. The pathway depicted above describes the biosynthetic route of this compound also referred to as A11 according to the classification of [PMID 15807784]. Although the various steps leading to A11 have been enzymatically characterized and the reaction sequence is supported by experimental data certain modifications may still occur in a different order, for instance the xylosylation [PMID 21899608] or early acylation [PMID 17425720] of cyanidin-3-O-β-D-glucoside which is illustrated by the fork in the pathway which eventually merges into the formation of -O-xylosyl) 6. Nevertheless, in general the biosynthetic route to A11 is thought to proceed in a defined order rather than in a network of reactions [PMID 17425720]. Oftentimes enzymes catalyzing modification steps in secondary metabolism are characterized by broad substrate specificity and may not be identifiable through sequence homology which requires variegated approaches including transcriptomics and metabolomics analyses [PMID 17425720, 15807784, 17292360, 15908604]. The xylosylation at C-2" and the coumaryolation at C-6" appear to be the first modifications of cyanidin-3-O-β-D-glucoside because cyanidin 3,5-di-O-β-D-glucoside is not a suitable acceptor for the corresponding cyanidin 2"-xylosyltransferase [PMID 21899608] and cyanidin 6"-coumaroyltransferase [PMID 17425720]. Following the 5-O-glucosylation of -O-xylosyl) 6 [PMID 15807784] malonysation of the 5-Oglucose moiety is next because the cyanidin 5-O-glucoside 6"-O-malonyltransferase (5MaT) does not accept more advanced modified cyanide where the coumaroyl group has been further glucosylated [PMID 17292360]. In vivo experiments with Arabidopsis mutants with a knocked out serine carboxypeptidase-like (SCPL) enzyme that catalyzes sinapoylation indicate that this is the second to last step in the A11 formation [PMID 17600138] which biosynthesis is finalized by an acylglucose dependent anthocyanin glucosyltransferase [PMID 23298714].

Steps:
1. cyanidin + UDP-α-D-glucose => cyanidin-3-O-β-D-glucoside + UDP + H+ (EC 2.4.1.115; RXN1F-775)
   no enzyme is linked to this step in the database
2. cyanidin-3-O-β-D-glucoside + UDP-α-D-xylose => cyanidin 3-O-β-D-sambubioside + UDP + H+ (EC 2.4.2.51; RXN-15326)
   enzyme: cyanidin 3-O-glucoside 2''-O-xylosyltransferase, encoded by CLCG05G009230
3. cyanidin 3-O-β-D-sambubioside + (E)-4-coumaroyl-CoA + H+ => cyanidin 3-O-β-D-(p-coumaroyl)-sambubioside + coenzyme A (EC 2.3.1; RXN-15329)
   enzyme: cyanidin 3-O-sambubioside 6''-O-p-coumaroyltransferase, encoded by CLCG02G004840, CLCG02G011230, CLCG02G017280
4. cyanidin-3-O-β-D-glucoside + (E)-4-coumaroyl-CoA => cyanidin 3-O-β-D-p-coumaroylglucoside + coenzyme A (EC 2.3.1; RXN-15327)
   enzyme: cyanidin 3-O-glucoside 6''-O-p-coumaroyltransferase, encoded by CLCG02G004840, CLCG02G011230, CLCG02G017280
   follows step 1
5. cyanidin 3-O-β-D-p-coumaroylglucoside + UDP-α-D-xylose => cyanidin 3-O-β-D-(p-coumaroyl)-sambubioside + UDP (EC 2.4.2; RXN-15328)
   enzyme: cyanidin 3-O-p-coumaroylglucoside 2-O\"-xylosyltransferase, encoded by CLCG05G009230
6. cyanidin 3-O-β-D-(p-coumaroyl)-sambubioside + UDP-α-D-glucose => cyanidin 3-O-[2"-O-(xylosyl)-6"-O-(p-coumaroyl) glucoside] 5-O-glucoside + UDP (EC 2.4.1; RXN-15330)
   enzyme: cyanidin 3-O-[2\"-O-(xylosyl)-6\"-O-(p-coumaroyl) glucoside] 5-O-glucosyltransferase, encoded by CLCG06G003160
   follows step 3
7. cyanidin 3-O-[2"-O-(xylosyl)-6"-O-(p-coumaroyl) glucoside] 5-O-glucoside + malonyl-CoA + H+ => cyanidin 3-O-[2"-O-(xylosyl)-6"-O-(p-coumaroyl) glucoside] 5-O-malonylglucoside + coenzyme A (EC 2.3.1; RXN-15331)
   enzyme: cyanidin 3-O-[2\"-O-(xylosyl)-6\"-O-(p-coumaroyl) glucoside] 5-O-glucoside malonyltransferase, encoded by CLCG11G004800
8. cyanidin 3-O-[2"-O-(xylosyl)-6"-O-(p-coumaroyl) glucoside] 5-O-malonylglucoside + 1-O-sinapoyl-β-D-glucose => cyanidin 3-O-[2"-O-(2"'-O-(sinapoyl) xylosyl) 6"-O-(p-coumaroyl) glucoside] 5-O-[6""-O-(malonyl) glucoside + D-glucopyranose (EC 2.3.1; RXN-15332)
   no enzyme is linked to this step in the database
9. cyanidin 3-O-[2"-O-(2"'-O-(sinapoyl) xylosyl) 6"-O-(p-coumaroyl) glucoside] 5-O-[6""-O-(malonyl) glucoside + 1-O-sinapoyl-β-D-glucose => cyanidin 3-O-[2"-O-(2"'-O-(sinapoyl) xylosyl) 6"-O-(p-O-(glucosyl)-p-coumaroyl) glucoside] 5-O-[6""-O-(malonyl) glucoside + sinapate + H+ (EC 2.4.1; RXN-15333)
   no enzyme is linked to this step in the database

Genes (6): CLCG05G009230, CLCG02G004840, CLCG02G011230, CLCG02G017280, CLCG06G003160, CLCG11G004800
